Histidine metabolism in Mycobacterium parafortuitum CCUG 20999
Subsystem of EMBL GEMs Mycobacterium parafortuitum CCUG 20999, a genome-scale metabolic model of Mycobacterium parafortuitum CCUG 20999. It holds 11 reactions and 11 genes.
The model file names no subsystems; reactions are grouped by the subsystem or pathway that their identifiers have in BiGG, VMH, KEGG or MetaCyc, so a group may be only a fragment of its pathway.

1. Allantoate amidinohydrolase  reversible, EC 3.5.3.4
   Allantoate + H2O <-> (-)-Ureidoglycolate + Urea  (cytosol)
   Genes: WP_083142038.1

2. Phosphoribosylpyrophosphate synthetase, EC 2.7.6.1
   ATP + Alpha-D-Ribose 5-phosphate <-> AMP + H+ + 5-Phospho-alpha-D-ribose 1-diphosphate  (cytosol)
   Genes: WP_083144126.1

3. ATP phosphoribosyltransferase, EC 2.4.2.17
   ATP + 5-Phospho-alpha-D-ribose 1-diphosphate -> Diphosphate + 1-(5-Phosphoribosyl)-ATP  (cytosol)
   Genes: WP_083144491.1

4. Phosphoribosyl-ATP pyrophosphatase, EC 3.6.1.31
   H2O + 1-(5-Phosphoribosyl)-ATP -> H+ + Diphosphate + 1-(5-Phosphoribosyl)-AMP  (cytosol)
   Genes: WP_083144492.1

5. Phosphoribosyl-AMP cyclohydrolase, EC 3.5.4.19
   H2O + 1-(5-Phosphoribosyl)-AMP -> 1-(5-Phosphoribosyl)-5-[(5-phosphoribosylamino)methylideneamino]imidazole-4-carboxamide  (cytosol)
   Genes: WP_083143312.1

6. 1-(5-phosphoribosyl)-5-[(5-phosphoribosylamino)methylideneamino)imidazole-4-carboxamide isomerase, EC 5.3.1.16
   1-(5-Phosphoribosyl)-5-[(5-phosphoribosylamino)methylideneamino]imidazole-4-carboxamide <-> 5-[(5-phospho-1-deoxyribulos-1-ylamino)methylideneamino]-1-(5-phosphoribosyl)imidazole-4-carboxamide  (cytosol)
   Genes: WP_083143393.1

7. Imidazole-glycerol-3-phosphate synthase, EC 4.1.3.-
   L-Glutamine + 5-[(5-phospho-1-deoxyribulos-1-ylamino)methylideneamino]-1-(5-phosphoribosyl)imidazole-4-carboxamide -> 5-Amino-1-(5-Phospho-D-ribosyl)imidazole-4-carboxamide + D-erythro-1-(Imidazol-4-yl)glycerol 3-phosphate + L-Glutamate + H+  (cytosol)
   Genes: WP_083143313.1

8. Imidazoleglycerol-phosphate dehydratase, EC 4.2.1.19
   D-erythro-1-(Imidazol-4-yl)glycerol 3-phosphate -> H2O + 3-(Imidazol-4-yl)-2-oxopropyl phosphate  (cytosol)
   Genes: WP_083143316.1

9. Histidinol-phosphate transaminase, EC 2.6.1.9
   L-Glutamate + 3-(Imidazol-4-yl)-2-oxopropyl phosphate -> 2-Oxoglutarate + L-Histidinol phosphate  (cytosol)
   Genes: WP_083142828.1 or WP_083143317.1

10. Histidinol-phosphatase, EC 3.1.3.15
   H2O + L-Histidinol phosphate -> L-Histidinol + Phosphate  (cytosol)

11. Histidinol dehydrogenase, EC 1.1.1.23
   H2O + L-Histidinol + 2 NAD+ -> 3 H+ + L-Histidine + 2 NADH  (cytosol)
   Genes: WP_083143318.1

Genes: WP_083142038.1, WP_083144491.1, WP_083143318.1, WP_083142828.1, WP_083143317.1, WP_083143313.1, WP_083143316.1, WP_083143312.1, WP_083144492.1, WP_083143393.1, WP_083144126.1